A KEGG organism pathway
Organism: Elizabethkingia anophelis NUHP1 (Prokaryotes > Bacteria > Bacteroidota > Elizabethkingia)
Genes are placed on KEGG's reference pathway by orthology. The organism may not use every step.

Reaction sequence 1
1) Pyruvate + Thiamin diphosphate => 2-(alpha-Hydroxyethyl)thiamine diphosphate. Pyruvate + Thiamin diphosphate <=> 2-(alpha-Hydroxyethyl)thiamine diphosphate + CO2 (R00014, EC 1.2.4.1). Catalysed by pyruvate dehydrogenase E1 component subunit alpha: BD94_2013; pyruvate dehydrogenase E1 component subunit beta: BD94_0438.
2) 2-(alpha-Hydroxyethyl)thiamine diphosphate + Enzyme N6-(lipoyl)lysine <=> [Dihydrolipoyllysine-residue acetyltransferase] S-acetyldihydrolipoyllysine + Thiamin diphosphate (R03270, EC 1.2.4.1). Catalysed by pyruvate dehydrogenase E1 component subunit alpha: BD94_2013; pyruvate dehydrogenase E1 component subunit beta: BD94_0438.
3) [Dihydrolipoyllysine-residue acetyltransferase] S-acetyldihydrolipoyllysine => Acetyl-CoA + Enzyme N6-(dihydrolipoyl)lysine. Acetyl-CoA + Enzyme N6-(dihydrolipoyl)lysine <=> CoA + [Dihydrolipoyllysine-residue acetyltransferase] S-acetyldihydrolipoyllysine (R02569, EC 2.3.1.12). Catalysed by pyruvate dehydrogenase E2 component (dihydrolipoyllysine-residue acetyltransferase): BD94_2014.
Alternative to steps 1-3: Pyruvate => Acetyl-CoA. Pyruvate + CoA + NAD+ <=> Acetyl-CoA + CO2 + NADH + H+ (R00209, EC 1.2.1.104). Catalysed by pyruvate dehydrogenase E1 component subunit alpha: BD94_2013; pyruvate dehydrogenase E1 component subunit beta: BD94_0438; dihydrolipoyl dehydrogenase: BD94_0902, BD94_2409, BD94_2540; pyruvate dehydrogenase E2 component (dihydrolipoyllysine-residue acetyltransferase): BD94_2014.
4) Enzyme N6-(dihydrolipoyl)lysine <=> Enzyme N6-(lipoyl)lysine. Enzyme N6-(dihydrolipoyl)lysine + NAD+ <=> Enzyme N6-(lipoyl)lysine + NADH + H+ (R07618, EC 1.8.1.4). Catalysed by dihydrolipoyl dehydrogenase: BD94_0902, BD94_2409, BD94_2540.

Reaction sequence 2
1) Octanoyl-[acp] => [Lipoyl-carrier protein E2]-N6-octanoyl-L-lysine. Octanoyl-[acp] + Lipoyl-carrier protein E2 <=> [Lipoyl-carrier protein E2]-N6-octanoyl-L-lysine + Acyl-carrier protein (R12427, EC 2.3.1.181). Catalysed by lipoyl(octanoyl) transferase: BD94_2463.
2) [Lipoyl-carrier protein E2]-N6-octanoyl-L-lysine => Enzyme N6-(dihydrolipoyl)lysine. [Lipoyl-carrier protein E2]-N6-octanoyl-L-lysine + [Fe-S] cluster scaffold protein carrying a [4Fe-4S]2+ cluster + 2 S-Adenosyl-L-methionine + 2 Reduced [2Fe-2S] ferredoxin + 8 H+ <=> Enzyme N6-(dihydrolipoyl)lysine + [Fe-S] cluster scaffold protein + 2 Hydrogen sulfide + 4 Fe2+ + 2 L-Methionine + 2 5'-Deoxyadenosine + 2 Oxidized [2Fe-2S] ferredoxin (R12423, EC 2.8.1.8). Catalysed by lipoyl synthase: BD94_1251.
3) From the substrate of step 1: Octanoyl-[acp] => [Glycine cleavage system H]-N6-octanoyl-L-lysine. Octanoyl-[acp] + Glycine cleavage system H <=> [Glycine cleavage system H]-N6-octanoyl-L-lysine + Acyl-carrier protein (R12428, EC 2.3.1.181). Catalysed by lipoyl(octanoyl) transferase: BD94_2463.
4) [Glycine cleavage system H]-N6-octanoyl-L-lysine => Dihydrolipoylprotein. [Glycine cleavage system H]-N6-octanoyl-L-lysine + [Fe-S] cluster scaffold protein carrying a [4Fe-4S]2+ cluster + 2 S-Adenosyl-L-methionine + 2 Reduced [2Fe-2S] ferredoxin + 8 H+ <=> Dihydrolipoylprotein + [Fe-S] cluster scaffold protein + 2 Hydrogen sulfide + 4 Fe2+ + 2 L-Methionine + 2 5'-Deoxyadenosine + 2 Oxidized [2Fe-2S] ferredoxin (R12424, EC 2.8.1.8). Catalysed by lipoyl synthase: BD94_1251.

Reaction sequence 3
1) Glycine + Lipoylprotein <=> [Protein]-S8-aminomethyldihydrolipoyllysine + CO2 (R03425, EC 1.4.4.2). Catalysed by glycine cleavage system P protein (glycine dehydrogenase): BD94_2591.
2) [Protein]-S8-aminomethyldihydrolipoyllysine + Tetrahydrofolate <=> Dihydrolipoylprotein + 5,10-Methylenetetrahydrofolate + Ammonia (R04125, EC 2.1.2.10). Catalysed by glycine cleavage system T protein (aminomethyltransferase): BD94_2055.
3) Dihydrolipoylprotein <=> Lipoylprotein. Dihydrolipoylprotein + NAD+ <=> Lipoylprotein + NADH + H+ (R03815, EC 1.8.1.4). Catalysed by dihydrolipoyl dehydrogenase: BD94_0902, BD94_2409, BD94_2540.
4) From the substrate of step 2: Glycine + Tetrahydrofolate => Ammonia + 5,10-Methylenetetrahydrofolate. Glycine + Tetrahydrofolate + NAD+ <=> 5,10-Methylenetetrahydrofolate + Ammonia + CO2 + NADH + H+ (R01221, EC 1.4.1.27). Catalysed by glycine cleavage system P protein (glycine dehydrogenase): BD94_2591; dihydrolipoyl dehydrogenase: BD94_0902, BD94_2409, BD94_2540; glycine cleavage system T protein (aminomethyltransferase): BD94_2055; glycine cleavage system H protein: BD94_3414.

Further reactions
2-Oxoglutarate + Thiamin diphosphate => 3-Carboxy-1-hydroxypropyl-ThPP. 2-Oxoglutarate + Thiamin diphosphate <=> 3-Carboxy-1-hydroxypropyl-ThPP + CO2 (R00621, EC 1.2.4.2). Catalysed by 2-oxoglutarate dehydrogenase E1 component: BD94_1964.
3-Carboxy-1-hydroxypropyl-ThPP + Enzyme N6-(lipoyl)lysine <=> [Dihydrolipoyllysine-residue succinyltransferase] S-succinyldihydrolipoyllysine + Thiamin diphosphate (R03316, EC 1.2.4.2). Catalysed by 2-oxoglutarate dehydrogenase E1 component: BD94_1964.
Links Thiamin diphosphate + 3-Methyl-2-oxobutanoic acid and 2-Methyl-1-hydroxypropyl-ThPP. 3-Methyl-2-oxobutanoic acid + Thiamin diphosphate <=> 2-Methyl-1-hydroxypropyl-ThPP + CO2 (R07599, EC 1.2.4.4). Catalysed by 2-oxoisovalerate dehydrogenase E1 component: BD94_2725.
Links 2-Methyl-1-hydroxypropyl-ThPP + Enzyme N6-(lipoyl)lysine and Thiamin diphosphate + [Dihydrolipoyllysine-residue (2-methylpropanoyl)transferase] S-(2-methylpropanoyl)dihydrolipoyllysine. 2-Methyl-1-hydroxypropyl-ThPP + Enzyme N6-(lipoyl)lysine <=> [Dihydrolipoyllysine-residue (2-methylpropanoyl)transferase] S-(2-methylpropanoyl)dihydrolipoyllysine + Thiamin diphosphate (R07600, EC 1.2.4.4). Catalysed by 2-oxoisovalerate dehydrogenase E1 component: BD94_2725.
Links Thiamin diphosphate + 4-Methyl-2-oxopentanoate and 3-Methyl-1-hydroxybutyl-ThPP. 4-Methyl-2-oxopentanoate + Thiamin diphosphate <=> 3-Methyl-1-hydroxybutyl-ThPP + CO2 (R07601, EC 1.2.4.4). Catalysed by 2-oxoisovalerate dehydrogenase E1 component: BD94_2725.
Links 3-Methyl-1-hydroxybutyl-ThPP + Enzyme N6-(lipoyl)lysine and Thiamin diphosphate + [Dihydrolipoyllysine-residue (2-methylpropanoyl)transferase] S-(3-methylbutanoyl)dihydrolipoyllysine. 3-Methyl-1-hydroxybutyl-ThPP + Enzyme N6-(lipoyl)lysine <=> [Dihydrolipoyllysine-residue (2-methylpropanoyl)transferase] S-(3-methylbutanoyl)dihydrolipoyllysine + Thiamin diphosphate (R07602, EC 1.2.4.4). Catalysed by 2-oxoisovalerate dehydrogenase E1 component: BD94_2725.
Links Thiamin diphosphate + (S)-3-Methyl-2-oxopentanoic acid and 2-Methyl-1-hydroxybutyl-ThPP. (S)-3-Methyl-2-oxopentanoic acid + Thiamin diphosphate <=> 2-Methyl-1-hydroxybutyl-ThPP + CO2 (R07603, EC 1.2.4.4). Catalysed by 2-oxoisovalerate dehydrogenase E1 component: BD94_2725.
Links 2-Methyl-1-hydroxybutyl-ThPP + Enzyme N6-(lipoyl)lysine and Thiamin diphosphate + [Dihydrolipoyllysine-residue (2-methylpropanoyl)transferase] S-(2-methylbutanoyl)dihydrolipoyllysine. 2-Methyl-1-hydroxybutyl-ThPP + Enzyme N6-(lipoyl)lysine <=> [Dihydrolipoyllysine-residue (2-methylpropanoyl)transferase] S-(2-methylbutanoyl)dihydrolipoyllysine + Thiamin diphosphate (R07604, EC 1.2.4.4). Catalysed by 2-oxoisovalerate dehydrogenase E1 component: BD94_2725.
[Dihydrolipoyllysine-residue succinyltransferase] S-glutaryldihydrolipoyllysine => Enzyme N6-(dihydrolipoyl)lysine + Glutaryl-CoA. Glutaryl-CoA + Enzyme N6-(dihydrolipoyl)lysine <=> CoA + [Dihydrolipoyllysine-residue succinyltransferase] S-glutaryldihydrolipoyllysine (R02571, EC 2.3.1.61). Catalysed by 2-oxoglutarate dehydrogenase E2 component (dihydrolipoamide succinyltransferase): BD94_1965, BD94_2464.
[Dihydrolipoyllysine-residue succinyltransferase] S-succinyldihydrolipoyllysine => Succinyl-CoA + Enzyme N6-(dihydrolipoyl)lysine. Succinyl-CoA + Enzyme N6-(dihydrolipoyl)lysine <=> CoA + [Dihydrolipoyllysine-residue succinyltransferase] S-succinyldihydrolipoyllysine (R02570, EC 2.3.1.61). Catalysed by 2-oxoglutarate dehydrogenase E2 component (dihydrolipoamide succinyltransferase): BD94_1965, BD94_2464.

The pathway described above: Lipoic acid metabolism - Elizabethkingia anophelis NUHP1
KEGG pathway eao00785
Class: Metabolism > Metabolism of cofactors and vitamins

Modules complete in this genome
Glycine cleavage system (M00621)
Pyruvate oxidation, pyruvate => acetyl-CoA (M00307)
Lipoic acid biosynthesis, plants and bacteria, octanoyl-ACP => dihydrolipoyl-E2/H (M00881)
